Photosynthesis > photophosphorylation > ATP synthase complex > assembly
Prasinoderma coloniale, MapMan bin assignment (PLAZA 5.0)

Identifier: 1.1.9.3
Parent bin: Photosynthesis > photophosphorylation > ATP synthase complex
Child terms with annotated genes: Photosynthesis > photophosphorylation > ATP synthase complex > assembly > assembly factor (CGL160) (1); Photosynthesis > photophosphorylation > ATP synthase complex > assembly > assembly factor (BFA3) (1)

Photosynthesis > photophosphorylation > ATP synthase complex > assembly > assembly factor (CGL160) (1):
- PRCOL_00001453

Photosynthesis > photophosphorylation > ATP synthase complex > assembly > assembly factor (BFA3) (1):
PRCOL_00000952
